Organism: Erigeron canadensis
Source: MapMan bin assignment (PLAZA 5.0)

Genes assigned to this bin (1):
- ECA238G0576

MapMan bin: RNA processing > organelle machinery > pre-mRNA splicing > plastidial RNA splicing > group-II intron splicing > splicing factor (CRS1)
Identifier: 16.11.4.1.1.8
Parent bin: RNA processing > organelle machinery > pre-mRNA splicing > plastidial RNA splicing > group-II intron splicing
